AGORA2 Streptococcus agalactiae ERR2221321: Fructose and mannose metabolism
Organism: Streptococcus agalactiae ERR2221321
4 reactions and 5 genes.

reaction | equation | compartment | EC | gene rule | PMID
FBA2: D-Fructose 1-Phosphate D-Glyceraldehyde-3-Phosphate-Lyase | D-Fructose 1-phosphate ⇌ Dihydroxyacetone phosphate + D-Glyceraldehyde | cytosol | 4.1.2.13 | ERR2221321.contigs.RAST.CDS.707 | -
HEX7: Hexokinase (D-Fructose:ATP) | ATP + D-Fructose → ADP + D-Fructose 6-phosphate + H+ | cytosol | 2.7.1.1, 2.7.1.4 | ERR2221321.contigs.RAST.CDS.1413 | -
F6PE4PL: D-Fructose-6-phosphate D-erythrose-4-phosphate-lyase | D-Fructose 6-phosphate + phosphate → Acetyl phosphate + D-Erythrose 4-phosphate + H2O | cytosol | 4.1.2.22 | ERR2221321.contigs.RAST.CDS.1289 | -
MAN6PI: Mannose-6-Phosphate Isomerase | D-Mannose 6-phosphate ⇌ D-Fructose 6-phosphate | cytosol | 5.3.1.8 | ERR2221321.contigs.RAST.CDS.1414 or ERR2221321.contigs.RAST.CDS.1448 | -